EMBL GEMs Chryseobacterium caeni DSM 17710: Glyoxylate Metabolism
Organism: Chryseobacterium caeni DSM 17710
3 reactions and 1 gene.
The model file names no subsystems; reactions are grouped by the subsystem or pathway that their identifiers have in BiGG, VMH, KEGG or MetaCyc, so a group may be only a fragment of its pathway.

1. Glycerate kinase, EC 2.7.1.31
   ATP + (R)-Glycerate -> 3-Phospho-D-glycerate + ADP + H+  (cytosol)

2. Glycolate dehydrogenase (NAD), EC 1.1.1.79
   Glyoxylate + H+ + Nicotinamide adenine dinucleotide - reduced -> Glycolate + Nicotinamide adenine dinucleotide  (cytosol)
   Genes: WP_027382626.1

3. Glycolate dehydrogenase (NADP), EC 1.1.1.79
   Glyoxylate + H+ + Nicotinamide adenine dinucleotide phosphate - reduced -> Glycolate + Nicotinamide adenine dinucleotide phosphate  (cytosol)
   Genes: WP_027382626.1